# Multi-process regulation > calcium-dependent signalling > SnRK2-interacting calcium sensor activities > SRC1-clade calcium sensor

Organism: Actinidia chinensis
Source: MapMan bin assignment (PLAZA 5.0)

Genes assigned to this bin (1):
- Actinidia05842

Identifier: 27.7.3.3
Parent bin: Multi-process regulation > calcium-dependent signalling > SnRK2-interacting calcium sensor activities
